Organism: Trifolium pratense
Source: MapMan bin assignment (PLAZA 5.0)

Genes assigned to this bin (2):
- TPR.G26159
- TPR.G28496

MapMan bin: Vesicle trafficking > post-Golgi trafficking > vesicle tethering > HOPS/CORVET tethering complexes > component VPS18
Identifier: 22.3.4.9.3
Parent bin: Vesicle trafficking > post-Golgi trafficking > vesicle tethering > HOPS/CORVET tethering complexes
